Galactose metabolism in Embleya scabrispora

Class: Carbohydrate metabolism. Proteins placed by automatic annotation (unreviewed entries).

Member: galactokinase (EC 2.7.1.6). Genes: galK (B4N89_19885, A0A1T3P1C4)
  alpha-D-galactose + ATP = alpha-D-galactose 1-phosphate + ADP + H(+) [RHEA:13553]
Member: UDP-glucose--hexose-1-phosphate uridylyltransferase (EC 2.7.7.12). Genes: B4N89_19875 (A0A1T3P1R2)
  alpha-D-galactose 1-phosphate + UDP-alpha-D-glucose = alpha-D-glucose 1-phosphate + UDP-alpha-D-galactose [RHEA:13989]
Member: UDP-glucose 4-epimerase (EC 5.1.3.2). Genes: B4N89_13120 (A0A1T3NYD8), B4N89_19880 (A0A1T3P1A7)
  UDP-alpha-D-glucose = UDP-alpha-D-galactose [RHEA:22168]
